A KEGG organism pathway
Organism: Aquarana catesbeiana (American bullfrog) (Eukaryotes > Animals > Amphibians > Anura)
The steps and any description are KEGG's general ones. This genome's genes are matched to them by orthology.

Interactions and regulation (reference wiring, genes placed by orthology):
  Key: -> activation, -| inhibition, => induced expression, =| repressed expression, --- binding, -+- dissociation, ..> indirect effect, -/- lost interaction, ... state change.
  the complex of IGF1R + INS -> IRS1 group (IRS1, IRS2, 141133620 [IRS1], 141108120 [IRS2])
  the complex of IGF1R + INS -> HRAS group (HRAS, KRAS, NRAS, RRAS, RRAS2, 141110762 [KRAS]) (indirect effect)
  IRS1 group -> PIK3CD group (PIK3CD, PIK3CB, PIK3CA, PIK3R3, PIK3R2, PIK3R1)
  PIK3CD group -> Phosphatidylinositol-3,4,5-trisphosphate (phosphorylation)
  Phosphatidylinositol-3,4,5-trisphosphate -> PDPK1
  PDPK1 -> AKT2/AKT1 (phosphorylation)
  AKT2/AKT1 -| the complex of TSC2 + TSC1 (phosphorylation)
  the complex of TSC2 + TSC1 -| RHEB
  RHEB -> the complex of RPTOR + DEPTOR/141113497 [DEPTOR] + MTOR + AKT1S1 + MLST8
  the complex of RPTOR + DEPTOR/141113497 [DEPTOR] + MTOR + AKT1S1 + MLST8 -> IGBP1; RPS6KB2/RPS6KB1
  the complex of RPTOR + DEPTOR/141113497 [DEPTOR] + MTOR + AKT1S1 + MLST8 -| ULK2; ATG13 (phosphorylation)
  RPS6KB2/RPS6KB1 -| IRS1 group (indirect effect)
  IGBP1 -> PPP2CB/PPP2CA
  PPP2CB/PPP2CA -| ULK2 (dephosphorylation)
  ULK2 -> ATG2A/ATG2B; RB1CC1; ATG13; BECN1; SMCR8 (phosphorylation)
  ULK2 -> ATG14
  ULK2 --- ATG101
  ATG13 -> ATG9B/ATG9A; ATG14; VMP1
  ATG13 --- RB1CC1; ATG101
  RB1CC1 -> ATG16L1/ATG16L2
  VMP1 -> BECN1
  BECN1 -> NRBF2; PIK3C3
  NRBF2 -> PIK3C3
  PIK3C3 -> 1-Phosphatidyl-D-myo-inositol (phosphorylation)
  ATG14 -> NRBF2
  ATG14 --- BECN1
  ATG2A/ATG2B --- WIPI1/WIPI2/WDR45B
  WIPI1/WIPI2/WDR45B -> ATG16L1/ATG16L2
  HRAS group -> PDPK1 (indirect effect)
  HRAS group -> RAF1
  RAF1 -> MAP2K1 (phosphorylation)
  MAP2K1 -> MAPK1 (phosphorylation)
  MAPK1 -> the complex of TSC2 + TSC1 (phosphorylation)
  PTEN -| Phosphatidylinositol-3,4,5-trisphosphate (dephosphorylation)
  DEPTOR/141113497 [DEPTOR] -| MTOR
  the complex of TBK1 + TANK -> SMCR8 (phosphorylation)
  the complex of C9orf72 + WDR41 + SMCR8 -> RAB8A
  RAB8A --- GDP
  RAB8A --- GTP
  RAB8A -> SQSTM1
  RAB1A -> C9orf72
  C9orf72 --- ULK2; ATG13; RB1CC1
  HIF1A -> DDIT4; BNIP3 (indirect effect)
  BNIP3 -| RHEB; the complex of BCL2 + BCL2L1
  the complex of BCL2 + BCL2L1 -| BECN1
  DDIT4 -> the complex of TSC2 + TSC1
  141112716 [PRKCD] -> MAPK10/141106367 [JNK]
  MAPK10/141106367 [JNK] -| the complex of BCL2 + BCL2L1 (phosphorylation)
  the complex of 141108733 [RRAGA_B] + RRAGC/RRAGD -> the complex of RPTOR + DEPTOR/141113497 [DEPTOR] + MTOR + AKT1S1 + MLST8
  MLST8 --- MTOR
  STK11 -> PRKAA2/PRKAA1 (phosphorylation)
  PRKAA2/PRKAA1 -> the complex of TSC2 + TSC1 (phosphorylation)
  PRKAA2/PRKAA1 -| RPTOR (phosphorylation)
  RPTOR --- MTOR
  CAMKK2 -> PRKAA2/PRKAA1 (phosphorylation)
  MAP3K7 -> PRKAA2/PRKAA1 (phosphorylation)
  PRKACB/141133212 [PKA] -| PRKAA2/PRKAA1; ULK2; ATG13; GABARAPL1 group (GABARAPL1, GABARAPL2, MAP1LC3B, MAP1LC3A, MAP1LC3C, 141113014 [MAP1LC]) (phosphorylation)
  PRKACB/141133212 [PKA] -> AKT1S1 (phosphorylation)
  AKT1S1 -| MTOR; RPTOR
  141102426 [ITPR1]/141102610 [ITPR1] -| BECN1
  TRAF6 -> ULK2 (ubiquitination)
  TP53INP2 -> VMP1; GABARAPL1 group
  STX17 -> ATG14
  SUPT20H -> ATG9B/ATG9A
  SH3GLB1 -> UVRAG; ATG9B/ATG9A
  UVRAG -| ATG14 (indirect effect)
  UVRAG -> RUBCN; BECN1
  RUBCN -| PIK3C3 (indirect effect)
  ERN1/ERN2 -> MAPK10/141106367 [JNK] (indirect effect)
  EIF2AK3 phosphorylates EIF2S1
  EIF2AK4 phosphorylates EIF2S1
  DAPK3 group (DAPK3, DAPK2, DAPK1, 141117013 [DAPK]) -> BECN1 (phosphorylation)
  BAD -| the complex of BCL2 + BCL2L1
  HMGB1 -> BECN1
  PIK3R4 -> PIK3C3
  MTMR4/MTMR3 -| 1-Phosphatidyl-1D-myo-inositol 3-phosphate (dephosphorylation)
  1-Phosphatidyl-1D-myo-inositol 3-phosphate -> WIPI1/WIPI2/WDR45B; ZFYVE1/141107922 [ZFYVE1]
  MTMR14 -| 1-Phosphatidyl-1D-myo-inositol 3-phosphate (dephosphorylation)
  ATG7 -> ATG12; GABARAPL1 group
  ATG12 --- ATG5
  ATG10 -> ATG12
  ATG16L1/ATG16L2 --- the complex of ATG5 + ATG12
  RAB33B -> ATG16L1/ATG16L2
  the complex of ATG12 + ATG5 + ATG16L1/ATG16L2 -> ATG3
  the complex of ATG12 + ATG5 + ATG16L1/ATG16L2 -> GABARAPL1 group (indirect effect)
  ATG3 -> GABARAPL1 group
  PRKCQ -> GABARAPL1 group (indirect effect)
  ATG4C group (ATG4C, ATG4A, ATG4D, ATG4B) -> GABARAPL1 group
  CFLAR -| ATG3
  Phosphatidylethanolamine --- GABARAPL1 group
  GABARAPL1 group --- SQSTM1 group (SQSTM1, NBR1, OPTN, TAX1BP1, WDFY3)
  SQSTM1 group --- UBA52 group (UBA52, RPS27A, UBB, UBC, 141129103 [UBB_C])
  STX17 --- SNAP29
  SNAP29 --- VAMP8
  YKT6 --- SNAP29
  SNAP29 --- STX7
  GABARAPL1 group --- EPG5; PLEKHM1; VPS11 group (VPS11, VPS16, VPS18, VPS33A, VPS39, VPS41); BIRC6; GORASP1/GORASP2
  EPG5 --- RAB7A/141108549 [RAB7A]
  GORASP1/GORASP2 --- LAMP2/LAMP1
  VPS11 group --- RAB7A/141108549 [RAB7A]
  PLEKHM1 --- RAB7A/141108549 [RAB7A]

Genes:
  PIK3C3 (141131446): phosphatidylinositol 3-kinase catalytic subunit type 3 isoform X1 [K00914; EC 2.7.1.137]
  PIK3CD (141111334): phosphatidylinositol 4,5-bisphosphate 3-kinase catalytic subunit delta isoform [K00922; EC 2.7.1.153]
  PIK3CB (141139587): phosphatidylinositol 4,5-bisphosphate 3-kinase catalytic subunit beta isoform isoform X1 [K00922; EC 2.7.1.153]
  PIK3CA (141139779): phosphatidylinositol 4,5-bisphosphate 3-kinase catalytic subunit alpha isoform [K00922; EC 2.7.1.153]
  PTEN (141106014): phosphatidylinositol 3,4,5-trisphosphate 3-phosphatase and dual-specificity protein phosphatase PTEN [K01110; EC 3.1.3.16, 3.1.3.48, 3.1.3.67]
  CTSB (141139220): cathepsin B [K01363; EC 3.4.22.1]
  141131538: cathepsin L [K01365; EC 3.4.22.15]
  141131539: cathepsin L [K01365; EC 3.4.22.15]
  141131540: cathepsin L [K01365; EC 3.4.22.15]
  141131671: cathepsin L [K01365; EC 3.4.22.15]
  141146744: cathepsin L [K01365; EC 3.4.22.15]
  141146753: cathepsin L [K01365; EC 3.4.22.15]
  141146765: cathepsin L [K01365; EC 3.4.22.15]
  141146767: cathepsin L [K01365; EC 3.4.22.15]
  141110700: cathepsin D [K01379; EC 3.4.23.5]
  141112181: cathepsin D [K01379; EC 3.4.23.5]
  141112182: cathepsin D [K01379; EC 3.4.23.5]
  BAD (141112482): bcl2-associated agonist of cell death [K02158]
  BCL2 (141144850): apoptosis regulator Bcl-2 isoform X1 [K02161]
  PIK3R3 (141103897): phosphatidylinositol 3-kinase regulatory subunit gamma [K02649]
  PIK3R2 (141108210): phosphatidylinositol 3-kinase regulatory subunit beta [K02649]
  PIK3R1 (141133751): phosphatidylinositol 3-kinase regulatory subunit alpha isoform X1 [K02649]
  HRAS (141112268): GTPase HRas [K02833]
  UBA52 (141105861): ubiquitin-ribosomal protein eL40 fusion protein [K02927]
  RPS27A (141140979): ubiquitin-ribosomal protein eS31 fusion protein [K02977]
  TRAF6 (141111950): TNF receptor-associated factor 6 [K03175; EC 2.3.2.27]
  EIF2S1 (141116873): translation initiation factor 2 subunit 1 [K03237]
  PRKACB (141103736): cAMP-dependent protein kinase catalytic subunit beta isoform X1 [K04345; EC 2.7.11.11]
  141133212: protein kinase A [K04345; EC 2.7.11.11]
  RAF1 (141103121): RAF proto-oncogene serine/threonine-protein kinase isoform X1 [K04366; EC 2.7.11.1]
  MAP2K1 (141131231): dual specificity mitogen-activated protein kinase kinase 1 [K04368; EC 2.7.12.2]
  MAPK1 (141141353): mitogen-activated protein kinase 1 [K04371; EC 2.7.11.24]
  PPP2CB (141107607): serine/threonine-protein phosphatase 2A catalytic subunit beta isoform [K04382; EC 3.1.3.16]
  PPP2CA (141132423): serine/threonine-protein phosphatase 2A catalytic subunit alpha isoform [K04382; EC 3.1.3.16]
  MAP3K7 (141140116): mitogen-activated protein kinase kinase kinase 7 isoform X1 [K04427; EC 2.7.11.25]
  141106367: mitogen-activated protein kinase 8/9/10 (c-Jun N-terminal kinase) [K04440; EC 2.7.11.24]
  MAPK10 (141108462): mitogen-activated protein kinase 10 isoform X1 [K04440; EC 2.7.11.24]
  AKT2 (141107629): RAC-beta serine/threonine-protein kinase [K04456; EC 2.7.11.1]
  AKT1 (141116983): RAC-alpha serine/threonine-protein kinase isoform X1 [K04456; EC 2.7.11.1]
  INS (141112978): insulin [K04526]
  BCL2L1 (141113948): Bcl-2-like 1 (apoptosis regulator Bcl-X) [K04570]
  RPS6KB2 (141106490): ribosomal protein S6 kinase beta-2 [K04688; EC 2.7.11.1]
  RPS6KB1 (141128155): ribosomal protein S6 kinase beta-1 isoform X1 [K04688; EC 2.7.11.1]
  CFLAR (141146737): CASP8 and FADD-like apoptosis regulator [K04724]
  141102426: inositol 1,4,5-triphosphate receptor type 1 [K04958]
  141102610: inositol 1,4,5-triphosphate receptor type 1 [K04958]
  IGF1R (141131277): insulin-like growth factor 1 receptor [K05087; EC 2.7.10.1]
  TBK1 (141132088): serine/threonine-protein kinase TBK1 isoform X1 [K05410; EC 2.7.11.10]
  141112716: protein kinase C theta type-like [K06068; EC 2.7.11.13]
  PDPK1 (141148912): 3-phosphoinositide-dependent protein kinase 1 [K06276; EC 2.7.11.1]
  LAMP2 (141108146): lysosome-associated membrane glycoprotein 2 isoform X1 [K06528]
  LAMP1 (141127772): lysosome-associated membrane glycoprotein 1 [K06528]
  141108120: insulin receptor substrate 2 [K07187]
  IRS2 (141127742): insulin receptor substrate 2 [K07187]
  PRKAA2 (141103850): 5'-AMP-activated protein kinase, catalytic alpha subunit [K07198; EC 2.7.11.31]
  PRKAA1 (141132807): 5'-AMP-activated protein kinase, catalytic alpha subunit [K07198; EC 2.7.11.31]
  MTOR (141111288): serine/threonine-protein kinase mTOR isoform X1 [K07203; EC 2.7.11.1]
  RPTOR (141113629): regulatory-associated protein of mTOR isoform X1 [K07204]
  TSC1 (141108688): tuberous sclerosis 1 [K07206]
  TSC2 (141148757): tuberous sclerosis 2 [K07207]
  RHEB (141144363): Ras homolog enriched in brain [K07208]
  STK11 (141106379): serine/threonine-protein kinase 11 [K07298; EC 2.7.11.1]
  CAMKK2 (141139928): calcium/calmodulin-dependent protein kinase kinase 2 [K07359; EC 2.7.11.17]
  141110762: GTPase KRas [K07827]
  KRAS (141132714): GTPase KRas isoform X1 [K07827]
  NRAS (141128413): GTPase NRas [K07828]
  RRAS (141110680): ras-related protein R-Ras isoform X1 [K07830]
  RRAS2 (141111821): ras-related protein R-Ras2 [K07830]
  RAB1A (141140744): Ras-related protein Rab-1A [K07874]
  RAB7A (141102829): ras-related protein Rab-7a [K07897; EC 3.6.5.2]
  141108549: Ras-related protein Rab-7A [K07897; EC 3.6.5.2]
  RAB8A (141105962): ras-related protein Rab-8A [K07901]
  RAB33B (141111812): Ras-related protein Rab-33B [K07920]
  MLST8 (141148767): target of rapamycin complex subunit LST8 [K08266]
  HIF1A (141117787): hypoxia-inducible factor 1 alpha [K08268]
  ULK2 (141128139): serine/threonine-protein kinase ULK2 [K08269; EC 2.7.11.1]
  DDIT4 (141106117): DNA-damage-inducible transcript 4 [K08270]
  ATG13 (141112002): autophagy-related protein 13 [K08331]
  PIK3R4 (141144551): phosphoinositide-3-kinase, regulatory subunit 4 [K08333; EC 2.7.11.1]
  BECN1 (141113567): beclin [K08334]
  ATG12 (141110883): ubiquitin-like protein ATG12 [K08336]
  ATG7 (141103114): ubiquitin-like modifier-activating enzyme ATG7 [K08337]
  ATG5 (141140153): autophagy-related protein 5 [K08339]
  GABARAPL1 (141105966): GABA(A) receptor-associated protein [K08341]
  GABARAPL2 (141112822): GABA(A) receptor-associated protein [K08341]
  ATG4C (141103819): cysteine protease ATG4 [K08342; EC 3.4.22.-]
  ATG4A (141108123): cysteine protease ATG4 [K08342; EC 3.4.22.-]
  ATG4D (141122231): cysteine protease ATG4 [K08342; EC 3.4.22.-]
  ATG4B (141139530): cysteine protease ATG4 [K08342; EC 3.4.22.-]
  ATG3 (141128776): ubiquitin-like-conjugating enzyme ATG3 [K08343]
  STX7 (141116423): syntaxin-7 [K08488]
  STX17 (141144705): syntaxin-17 isoform X1 [K08491]
  SNAP29 (141141477): synaptosomal-associated protein 29 [K08509]
  VAMP8 (141133026): vesicle-associated membrane protein 8 [K08512]
  YKT6 (141133066): synaptobrevin homolog YKT6 [K08516]
  141129103: ubiquitin B/C [K08770]
  UBB (141129104): polyubiquitin-B [K08770]
  UBC (141140547): polyubiquitin-C [K08770]
  DAPK3 (141106459): death-associated protein kinase [K08803; EC 2.7.11.1]
  141117013: death-associated protein kinase [K08803; EC 2.7.11.1]
  DAPK2 (141131637): death-associated protein kinase [K08803; EC 2.7.11.1]
  DAPK1 (141146771): death-associated protein kinase [K08803; EC 2.7.11.1]
  ERN1 (141113789): serine/threonine-protein kinase/endoribonuclease IRE1 [K08852; EC 2.7.11.1, 3.1.26.-]
  ERN2 (141148790): serine/threonine-protein kinase/endoribonuclease IRE1 [K08852; EC 2.7.11.1, 3.1.26.-]
  EIF2AK3 (141119530): eukaryotic translation initiation factor 2-alpha kinase 3 [K08860; EC 2.7.11.1]
  MAP1LC3B (141112710): microtubule-associated protein 1 light chain [K10435]
  141113014: microtubule-associated protein 1 light chain [K10435]
  MAP1LC3A (141113316): microtubule-associated protein 1 light chain [K10435]
  MAP1LC3C (141141573): microtubule-associated protein 1 light chain [K10435]
  BIRC6 (141140490): dual E2 ubiquitin-conjugating enzyme/E3 ubiquitin-protein ligase BIRC6 isoform X1 [K10586; EC 2.3.2.23]
  HMGB1 (141127149): high mobility group protein B1 [K10802]
  SH3GLB1 (141103521): endophilin-B1 isoform X1 [K11248]
  TANK (141147053): TRAF family member-associated NF-kappa-B activator [K12650]
  SQSTM1 (141132521): sequestosome 1 [K14381]
  BNIP3 (141105682): BCL2/adenovirus E1B 19 kDa protein-interacting protein 3 [K15464]
  141133620: insulin receptor substrate 1 [K16172]
  IRS1 (141139651): insulin receptor substrate 1 [K16172]
  AKT1S1 (141110697): proline-rich AKT1 substrate 1 [K16184]
  141108733: Ras-related GTP-binding protein A/B [K16185]
  RRAGC (141128294): ras-related GTP-binding protein C [K16186]
  RRAGD (141140110): ras-related GTP-binding protein D isoform X1 [K16186]
  EIF2AK4 (141117743): eukaryotic translation initiation factor 2-alpha kinase 4 [K16196; EC 2.7.11.1]
  RB1CC1 (141145166): RB1-inducible coiled-coil protein 1 [K17589]
  141107922: zinc finger FYVE domain-containing protein 1 [K17603]
  ZFYVE1 (141116836): zinc finger FYVE domain-containing protein 1 [K17603]
  IGBP1 (141108819): immunoglobulin-binding protein 1 [K17606]
  ATG10 (141135673): ubiquitin-like-conjugating enzyme ATG10 [K17888]
  ATG14 (141116871): beclin 1-associated autophagy-related key regulator [K17889]
  ATG16L1 (141139555): autophagy-related protein 16-1 [K17890]
  ATG2A (141112241): autophagy-related protein 2 [K17906]
  ATG2B (141116739): autophagy-related protein 2 [K17906]
  ATG9B (141145697): autophagy-related protein 9 [K17907]
  ATG9A (141147203): autophagy-related protein 9 [K17907]
  WIPI1 (141113775): autophagy-related protein 18 [K17908]
  WIPI2 (141146671): autophagy-related protein 18 [K17908]
  NBR1 (141114584): next to BRCA1 gene 1 protein [K17987]
  PRKCQ (141131743): novel protein kinase C theta type [K18052; EC 2.7.11.13]
  MTMR4 (141128906): phosphatidylinositol-3,5-bisphosphate 3-phosphatase MTMR4 isoform X1 [K18082; EC 3.1.3.48, 3.1.3.64, 3.1.3.95]
  MTMR3 (141144767): phosphatidylinositol-3,5-bisphosphate 3-phosphatase MTMR3 isoform X1 [K18082; EC 3.1.3.48, 3.1.3.64, 3.1.3.95]
  MTMR14 (141102941): phosphatidylinositol-3,5-bisphosphate 3-phosphatase MTMR14 isoform X1 [K18086; EC 3.1.3.64, 3.1.3.95]
  RUBCN (141139899): run domain Beclin-1 interacting and cysteine-rich containing protein [K19330]
  ATG101 (141127540): autophagy-related protein 101 [K19730]
  OPTN (141131805): optineurin [K19946]
  VPS11 (141110825): vacuolar protein sorting-associated protein 11 homolog [K20179]
  VPS16 (141146678): vacuolar protein sorting-associated protein 16 homolog isoform X1 [K20180]
  VPS18 (141117361): vacuolar protein sorting-associated protein 18 homolog isoform X1 [K20181]
  VPS33A (141140093): vacuolar protein sorting-associated protein 33A [K20182]
  VPS39 (141116963): vam6/Vps39-like protein [K20183]
  VPS41 (141144621): vacuolar protein sorting-associated protein 41 homolog [K20184]
  141113497: DEP domain-containing mTOR-interacting protein [K20402]
  DEPTOR (141145475): DEP domain-containing mTOR-interacting protein [K20402]
  ATG16L2 (141126665): autophagy-related protein 16-2 [K20868]
  SUPT20H (141127103): transcription factor SPT20 homolog [K21245]
  NRBF2 (141105976): nuclear receptor-binding factor 2 [K21246]
  TP53INP2 (141113319): tumor protein p53-inducible nuclear protein 2 [K21247]
  VMP1 (141128158): vacuole membrane protein 1 [K21248]
  UVRAG (141126862): UV radiation resistance-associated gene protein [K21249]
  TAX1BP1 (141144456): Tax1-binding protein 1 [K21347]
  WDFY3 (141108505): WD repeat and FYVE domain-containing protein 3 [K22262]
  WDR45B (141113736): WD repeat-containing protein 45 [K22991]
  PLEKHM1 (141113573): LOW QUALITY PROTEIN: pleckstrin homology domain-containing family M member 1 [K23282]
  C9orf72 (141148394): guanine nucleotide exchange protein C9orf72 [K23609]
  WDR41 (141134330): WD repeat-containing protein 41 [K23610]
  SMCR8 (141148714): guanine nucleotide exchange protein SMCR8 [K23611]
  EPG5 (141143532): ectopic P granules protein 5 [K23883]
  GORASP1 (141144378): Golgi reassembly-stacking protein [K26797]
  GORASP2 (141147004): Golgi reassembly-stacking protein [K26797]

Name of this pathway: Autophagy - animal - Aquarana catesbeiana (American bullfrog)
KEGG pathway acat04140
Class: Cellular Processes > Transport and catabolism
